A KEGG organism pathway
Organism: Hydrogenophilus thermoluteolus (Prokaryotes > Bacteria > other Pseudomonadota > Hydrogenophilus)
Genes are placed on KEGG's reference pathway by orthology. The organism may not use every step.

Reaction sequence 1:
Step 1: L-Glutamate => gamma-L-Glutamyl-L-cysteine. ATP + L-Glutamate + L-Cysteine <=> ADP + Orthophosphate + gamma-L-Glutamyl-L-cysteine (R00894, EC 6.3.2.2). Catalysed by glutamate---cysteine ligase: HPTL_2064.
Step 2: gamma-L-Glutamyl-L-cysteine => Glutathione. ATP + gamma-L-Glutamyl-L-cysteine + Glycine <=> ADP + Orthophosphate + Glutathione (R00497, EC 6.3.2.3). Catalysed by glutathione synthase: HPTL_2065.

Further reactions:
- 5-Oxoproline => L-Glutamate. ATP + 5-Oxoproline + 2 H2O <=> ADP + Orthophosphate + L-Glutamate (R00251, EC 3.5.2.9). Catalysed by 5-oxoprolinase (ATP-hydrolysing) subunit A: HPTL_0069.
- Glutathione => Cys-Gly + L-Glutamate. Glutathione + H2O <=> Cys-Gly + L-Glutamate (R00494, EC 3.4.19.13). Catalysed by gamma-glutamyltranspeptidase / glutathione hydrolase: HPTL_1313.
- Cys-Gly => Glycine + L-Cysteine. Cys-Gly + H2O <=> L-Cysteine + Glycine (R00899, EC 3.4.11.1, 3.4.11.2). Catalysed by leucyl aminopeptidase: HPTL_1358; aminopeptidase N: HPTL_0573.
- Glutathione + L-Amino acid => (5-L-Glutamyl)-L-amino acid + Cys-Gly. Glutathione + L-Amino acid <=> Cys-Gly + (5-L-Glutamyl)-L-amino acid (R01262, EC 2.3.2.2). Catalysed by gamma-glutamyltranspeptidase / glutathione hydrolase: HPTL_1313.
- RX + Glutathione => R-S-Glutathione. RX + Glutathione <=> Halide + R-S-Glutathione (R03522, EC 2.5.1.18). Catalysed by glutathione S-transferase: HPTL_0046.
- R-S-Glutathione => R-S-Cysteinylglycine + L-Glutamate. R-S-Glutathione + H2O <=> R-S-Cysteinylglycine + L-Glutamate (R03916, EC 2.3.2.2). Catalysed by gamma-glutamyltranspeptidase / glutathione hydrolase: HPTL_1313.
- R-S-Cysteinylglycine => S-Substituted L-cysteine + Glycine. R-S-Cysteinylglycine + H2O <=> S-Substituted L-cysteine + Glycine (R04951, EC 3.4.11.1, 3.4.11.2). Catalysed by leucyl aminopeptidase: HPTL_1358; aminopeptidase N: HPTL_0573.
- NADP+ => NADPH. Isocitrate + NADP+ <=> 2-Oxoglutarate + CO2 + NADPH + H+ (R00267, EC 1.1.1.42). Catalysed by isocitrate dehydrogenase: HPTL_1710.
- Putrescine => Spermidine. S-Adenosylmethioninamine + Putrescine <=> 5'-Methylthioadenosine + Spermidine (R01920, EC 2.5.1.16). Catalysed by spermidine synthase: HPTL_2079.
- Cadaverine => Aminopropylcadaverine. S-Adenosylmethioninamine + Cadaverine <=> 5'-Methylthioadenosine + Aminopropylcadaverine (R08359, EC 2.5.1.16). Catalysed by spermidine synthase: HPTL_2079.

This pathway is Glutathione metabolism - Hydrogenophilus thermoluteolus.
KEGG pathway htl00480
Class: Metabolism > Metabolism of other amino acids

Modules complete in this genome:
- Glutathione biosynthesis, glutamate => glutathione (M00118)
